Carbohydrate-active enzymes of one genome, by CAZy family (locus or protein name [GenBank protein]).
Glycoside Hydrolases (GH) in 75 proteins; GlycosylTransferases (GT) in 101 proteins; Polysaccharide Lyases (PL) in 4 proteins; Carbohydrate Esterases (CE) in 5 proteins; Auxiliary Activitys (AA) in 20 proteins; Carbohydrate-Binding Modules (CBM) in 12 proteins

GH2 (1): JCM10295v2_001748 [BGP22857.1]
GH3 (4): JCM10295v2_004071 [BGP25151.1]; JCM10295v2_000673 [BGP21798.1]; JCM10295v2_001052 (fragment) [BGP22174.1]; JCM10295v2_006247 [BGP27283.1]
GH5 (12): JCM10295v2_006800 (fragment) [BGP27822.1]; JCM10295v2_001683 [BGP22792.1]; JCM10295v2_007088 [BGP28101.1]; JCM10295v2_002595 [BGP23694.1]; JCM10295v2_001706 [BGP22815.1]; JCM10295v2_006803 (fragment) [BGP27825.1]; JCM10295v2_006814 [BGP27836.1]; JCM10295v2_003058 [BGP24151.1]; JCM10295v2_005401 [BGP26448.1]; JCM10295v2_007075 [BGP28088.1]; JCM10295v2_007104 [BGP28117.1]; JCM10295v2_002505 [BGP23604.1]
GH13 (2): JCM10295v2_004429 [BGP25501.1]; JCM10295v2_002348 [BGP23452.1]
GH13+GH133 (1): JCM10295v2_000075 (Gdb1) [BGP21204.1]
GH15 (2): JCM10295v2_003256 [BGP24346.1]; JCM10295v2_005425 [BGP26472.1]
GH16 (8): JCM10295v2_001043 [BGP22165.1]; JCM10295v2_000056 (fragment) [BGP21185.1]; JCM10295v2_005717 [BGP26757.1]; JCM10295v2_002084 [BGP23190.1]; JCM10295v2_000037 [BGP21166.1]; JCM10295v2_003628 [BGP24709.1]; JCM10295v2_003627 [BGP24708.1]; JCM10295v2_003463 (fragment) [BGP24545.1]
GH17 (1): JCM10295v2_004713 [BGP25776.1]
GH18 (6): JCM10295v2_002758 [BGP23857.1]; JCM10295v2_005550 [BGP26597.1]; JCM10295v2_000063 (Chi-1) [BGP21192.1]; JCM10295v2_003304 (Cht4) [BGP24393.1]; JCM10295v2_000153 [BGP21282.1]; JCM10295v2_002632 [BGP23731.1]
GH20 (3): JCM10295v2_004837 (fragment) [BGP25896.1]; JCM10295v2_004835 [BGP25894.1]; JCM10295v2_000306 (Nag1) (fragment) [BGP21431.1]
GH23 (2): JCM10295v2_002886 [BGP23985.1]; JCM10295v2_001684 [BGP22793.1]
GH26 (4): JCM10295v2_007110 (fragment) [BGP28123.1]; JCM10295v2_006621 [BGP27647.1]; JCM10295v2_000086 [BGP21215.1]; JCM10295v2_005397 [BGP26444.1]
GH31 (1): JCM10295v2_003824 (Rot2) [BGP24904.1]
GH32 (1): JCM10295v2_005584 (Inv1) (fragment) [BGP26631.1]
GH36 (1): JCM10295v2_001406 [BGP22521.1]
GH37 (1): JCM10295v2_002351 (Nth1_2) [BGP23455.1]
GH38 (1): JCM10295v2_001991 (Ams1) [BGP23098.1]
GH47 (3): JCM10295v2_007002 (fragment) [BGP28015.1]; JCM10295v2_000482 [BGP21607.1]; JCM10295v2_002163 (Mns1) [BGP23269.1]
GH63 (1): JCM10295v2_005214 (Cwh41) [BGP26269.1]
GH65+CBMnc (1): JCM10295v2_002564 (Ath1) [BGP23663.1]
GH71 (1): JCM10295v2_001734 [BGP22843.1]
GH75 (1): JCM10295v2_006707 (fragment) [BGP27732.1]
GH76 (1): JCM10295v2_000047 [BGP21176.1]
GH85 (1): JCM10295v2_002694 (fragment) [BGP23793.1]
GH88 (1): JCM10295v2_003442 [BGP24524.1]
GH128 (2): JCM10295v2_006844 [BGP27866.1]; JCM10295v2_002778 [BGP23877.1]
GH135 (1): JCM10295v2_003611 [BGP24693.1]
GH152 (4): JCM10295v2_006043 [BGP27081.1]; JCM10295v2_004398 [BGP25471.1]; JCM10295v2_002487 (fragment) [BGP23588.1]; JCM10295v2_000338 [BGP21463.1]
GHnc (3): JCM10295v2_005085 [BGP26142.1]; JCM10295v2_005977 [BGP27015.1]; JCM10295v2_007124 (fragment) [BGP28137.1]
GT1 (3): JCM10295v2_000871 (Atg26) [BGP21994.1]; JCM10295v2_004191 (Alg13) (fragment) [BGP25268.1]; JCM10295v2_002822 (Alg14) [BGP23921.1]
GT2 (11): JCM10295v2_005014 (Chs4_2) [BGP26071.1]; JCM10295v2_003501 (Alg5) [BGP24583.1]; JCM10295v2_004975 [BGP26032.1]; JCM10295v2_003938 [BGP25018.1]; JCM10295v2_002437 (Chs3) [BGP23539.1]; JCM10295v2_004073 [BGP25153.1]; JCM10295v2_002587 [BGP23686.1]; JCM10295v2_000530 [BGP21655.1]; JCM10295v2_001037 [BGP22159.1]; JCM10295v2_002140 [BGP23246.1]; JCM10295v2_005344 [BGP26391.1]
GT2+GT4 (1): JCM10295v2_002191 [BGP23296.1]
GT3 (1): JCM10295v2_006206 (Gsy1) (fragment) [BGP27242.1]
GT4 (5): JCM10295v2_005182 (Alg11) [BGP26238.1]; JCM10295v2_003518 (Spt14) [BGP24600.1]; JCM10295v2_004887 [BGP25944.1]; JCM10295v2_004344 [BGP25420.1]; JCM10295v2_001434 (Alg2) [BGP22549.1]
GT4+GT2 (1): JCM10295v2_004126 [BGP25204.1]
GT8 (2): JCM10295v2_002665 (Glg2) [BGP23764.1]; JCM10295v2_002737 [BGP23836.1]
GT10 (3): JCM10295v2_006652 (Fut13_2) [BGP27678.1]; JCM10295v2_006649 (Fut13_1) (fragment) [BGP27675.1]; JCM10295v2_001642 [BGP22751.1]
GT15 (4): JCM10295v2_005010 [BGP26067.1]; JCM10295v2_001964 [BGP23071.1]; JCM10295v2_001886 [BGP22995.1]; JCM10295v2_006319 [BGP27351.1]
GT17 (1): JCM10295v2_001672 [BGP22781.1]
GT20 (3): JCM10295v2_005681 (Tps1_2) [BGP26722.1]; JCM10295v2_005670 (Tps1_1) [BGP26713.1]; JCM10295v2_004402 [BGP25475.1]
GT21 (1): JCM10295v2_001660 (Hsx11) [BGP22769.1]
GT22 (4): JCM10295v2_006885 (Ecm39) [BGP27898.1]; JCM10295v2_005790 (Gpi10) [BGP26829.1]; JCM10295v2_002269 (Alg9) [BGP23373.1]; JCM10295v2_004803 (Smp3) (fragment) [BGP25863.1]
GT24 (1): JCM10295v2_003560 (Kre5_2) [BGP24642.1]
GT31 (3): JCM10295v2_004629 [BGP25696.1]; JCM10295v2_004413 [BGP25485.1]; JCM10295v2_001612 [BGP22721.1]
GT31+GT32 (1): JCM10295v2_000045 [BGP21174.1]
GT32 (2): JCM10295v2_006190 [BGP27226.1]; JCM10295v2_000443 [BGP21568.1]
GT33 (1): JCM10295v2_005495 (Alg1) (fragment) [BGP26542.1]
GT35 (1): JCM10295v2_002895 (Gph1) [BGP23994.1]
GT39 (3): JCM10295v2_003260 (Pmt4) [BGP24350.1]; JCM10295v2_004661 (Pmt1) [BGP25728.1]; JCM10295v2_000876 (Pmt2) [BGP21999.1]
GT41 (1): JCM10295v2_000727 [BGP21852.1]
GT43 (1): JCM10295v2_006674 [BGP27699.1]
GT47 (3): JCM10295v2_001770 [BGP22879.1]; JCM10295v2_000990 [BGP22112.1]; JCM10295v2_001438 [BGP22553.1]
GT48 (1): JCM10295v2_001151 (Fks1) [BGP22272.1]
GT49 (2): JCM10295v2_000571 [BGP21696.1]; JCM10295v2_002891 [BGP23990.1]
GT50 (1): JCM10295v2_005145 (Gpi14) (fragment) [BGP26201.1]
GT57 (2): JCM10295v2_003957 (Alg8) [BGP25037.1]; JCM10295v2_006675 (Alg6) [BGP27700.1]
GT58 (1): JCM10295v2_007098 (Alg3) [BGP28111.1]
GT59 (1): JCM10295v2_006832 (Alg10) [BGP27854.1]
GT62 (2): JCM10295v2_006067 [BGP27104.1]; JCM10295v2_006833 (Mnn9) [BGP27855.1]
GT64 (3): JCM10295v2_006646 [BGP27672.1]; JCM10295v2_006673 [BGP27698.1]; JCM10295v2_003317 [BGP24406.1]
GT66 (1): JCM10295v2_003227 (Stt3) [BGP24317.1]
GT69 (4): JCM10295v2_004146 [BGP25224.1]; JCM10295v2_003705 [BGP24786.1]; JCM10295v2_004907 [BGP25964.1]; JCM10295v2_004147 (fragment) [BGP25225.1]
GT71 (3): JCM10295v2_002028 (fragment) [BGP23134.1]; JCM10295v2_000213 [BGP21339.1]; JCM10295v2_006596 [BGP27622.1]
GT76 (1): JCM10295v2_005728 (Gpi18) (fragment) [BGP26768.1]
GT77 (1): JCM10295v2_006638 [BGP27664.1]
GT90 (9): JCM10295v2_003079 (Kdelc1_1) [BGP24171.1]; JCM10295v2_003941 (Kdelc1_2) [BGP25021.1]; JCM10295v2_003640 [BGP24721.1]; JCM10295v2_003698 [BGP24779.1]; JCM10295v2_003871 [BGP24951.1]; JCM10295v2_005237 [BGP26291.1]; JCM10295v2_003787 [BGP24867.1]; JCM10295v2_003657 [BGP24738.1]; JCM10295v2_003735 [BGP24815.1]
GT139 (1): JCM10295v2_000800 [BGP21923.1]
GTnc (8): JCM10295v2_005949 [BGP26987.1]; JCM10295v2_001442 [BGP22557.1]; JCM10295v2_003626 [BGP24707.1]; JCM10295v2_003682 (fragment) [BGP24763.1]; JCM10295v2_005954 [BGP26992.1]; JCM10295v2_000824 [BGP21947.1]; JCM10295v2_002426 [BGP23528.1]; JCM10295v2_004855 [BGP25913.1]
PL14 (3): JCM10295v2_005945 [BGP26983.1]; JCM10295v2_002636 (fragment) [BGP23735.1]; JCM10295v2_001464 [BGP22579.1]
PL35 (1): JCM10295v2_003041 [BGP24134.1]
CE4 (5): JCM10295v2_000979 [BGP22101.1]; JCM10295v2_004462 [BGP25534.1]; JCM10295v2_000982 [BGP22104.1]; JCM10295v2_005416 [BGP26463.1]; JCM10295v2_005412 (Cda2) [BGP26459.1]
AA1 (3): JCM10295v2_006017 (Fet3) (fragment) [BGP27055.1]; JCM10295v2_000893 [BGP22016.1]; JCM10295v2_004376 [BGP25451.1]
AA2 (2): JCM10295v2_006779 (Ccp2) [BGP27802.1]; JCM10295v2_004348 (Ccp1) [BGP25424.1]
AA3 (2): JCM10295v2_006933 [BGP27946.1]; JCM10295v2_002077 [BGP23183.1]
AA4 (2): JCM10295v2_003955 [BGP25035.1]; JCM10295v2_001254 [BGP22375.1]
AA5 (2): JCM10295v2_001069 (fragment) [BGP22191.1]; JCM10295v2_001267 [BGP22388.1]
AA6 (1): JCM10295v2_003855 [BGP24935.1]
AA7 (1): JCM10295v2_005109 [BGP26166.1]
AA9 (1): JCM10295v2_002641 [BGP23740.1]
AA11 (3): JCM10295v2_000716 [BGP21841.1]; JCM10295v2_001229 [BGP22350.1]; JCM10295v2_000081 [BGP21210.1]
AA14 (2): JCM10295v2_006567 [BGP27594.1]; JCM10295v2_004352 [BGP25428.1]
CBM1 (1): JCM10295v2_004371 [BGP25446.1]
CBM1+CBM1 (1): JCM10295v2_000992 [BGP22114.1]
CBM1+CBM1+AA1 (1): JCM10295v2_004370 [BGP25445.1]
CBM1+CBM1+CBM1 (1): JCM10295v2_006772 [BGP27795.1]
CBM18+GH16 (2): JCM10295v2_007105 (Utr2_2) [BGP28118.1]; JCM10295v2_001951 (Utr2_1) [BGP23058.1]
CBM21 (1): JCM10295v2_001463 [BGP22578.1]
CBM48 (2): JCM10295v2_003939 (Crp1) [BGP25019.1]; JCM10295v2_002568 (Gal83) [BGP23667.1]
CBM48+GH13 (1): JCM10295v2_000115 (Glc3) [BGP21244.1]
CBM50 (1): JCM10295v2_004070 [BGP25150.1]

Name of this entry: Rhodotorula toruloides JCM10295.